Protein lipoylation via endogenous pathway in Bacteroides luti

Class: Protein modification. Proteins placed by automatic annotation (unreviewed entries).

Sub-pathway: protein N(6)-(lipoyl)lysine from octanoyl-[acyl-carrier-protein]
Step 1 of 2: lipoyl(octanoyl) transferase (EC 2.3.1.181). Genes: lipB (SAMN05444405_101249, A0A1M4T0N1)
  octanoyl-[ACP] + L-lysyl-[protein] = N(6)-octanoyl-L-lysyl-[protein] + holo-[ACP] + H(+) [RHEA:17665]
Step 2 of 2: lipoyl synthase (EC 2.8.1.8). Genes: lipA (SAMN05444405_11459, A0A1M5ES28)
  [[Fe-S] cluster scaffold protein carrying a second [4Fe-4S](2+) cluster] + N(6)-octanoyl-L-lysyl-[protein] + 2 oxidized [2Fe-2S]-[ferredoxin] + 2 S-adenosyl-L-methionine + 4 H(+) = [[Fe-S] cluster scaffold protein] + N(6)-[(R)-dihydrolipoyl]-L-lysyl-[protein] + 4 Fe(3+) + 2 hydrogen sulfide + 2 5'-deoxyadenosine + 2 L-methionine + 2 reduced [2Fe-2S]-[ferredoxin] [RHEA:16585]
